Organism: Amantichitinum ursilacus. Proteins placed by automatic annotation (unreviewed entries).

Member: cysteine desulfurase (EC 2.8.1.7). Genes: iscS (WG78_09120, A0A0N0XKY5)
  (sulfur carrier)-H + L-cysteine = (sulfur carrier)-SH + L-alanine [RHEA:43892]

Pathway: iron-sulfur cluster biosynthesis (cofactor biosynthesis) in Amantichitinum ursilacus.
